4-chloronitrobenzene degradation in Minicystis rosea
Subsystem of Minicystis-rosea (paromita98/RECONSTRUCTION-OF-GENOME-SCALE-METABOLIC-MODEL), a genome-scale metabolic model of Minicystis rosea. It holds 5 reactions and 4 genes.

- H+ + 4-Oxalocrotonate → CO2 + Oxopent-4-enoate in the cytosol. 4-Oxalocrotonate carboxy-lyase (EC 4.1.1.77), no gene assigned. KEGG R02602; MetaNetX MNXR95044.
- H2O + NAD + 2-Aminomuconate semialdehyde ⇌ 3 H+ + NADH + o-Aminomuconate in the cytosol. 2-Aminomuconate semialdehyde:NAD+ 6-oxidoreductase (EC 1.2.1.32), encoded by NZ_CP016211_1_13020387_13018873 or NZ_CP016211_1_14442824_14441373 or NZ_CP016211_1_2927621_2926167 or NZ_CP016211_1_6728941_6727532.
- H2O + NAD + 2-Hydroxy-5-methyl-cis,cis-muconic semialdehyde ⇌ 2 H+ + NADH + 2-Hydroxy-5-methyl-cis,cis-muconate in the cytosol. 2-hydroxy-5-methyl-cis,cis-muconic semialdehyde:NAD+ 6-oxidoreductase (EC 1.2.1.32), encoded by NZ_CP016211_1_13020387_13018873 or NZ_CP016211_1_14442824_14441373 or NZ_CP016211_1_2927621_2926167 or NZ_CP016211_1_6728941_6727532.
- H+ + 2-Oxo-5-methyl-cis-muconate → CO2 + 2-Hydroxy-cis-hex-2,4-dienoate in the cytosol. 2-Oxo-5-methyl-cis-muconate carboxy-lyase (EC 4.1.1.77), no gene assigned. MetaNetX MNXR95045.
- H+ + (2Z)-5-oxohex-2-enedioate → CO2 + 2-keto-4-pentenoate in the cytosol. 4-oxalocrotonate carboxy-lyase (EC 4.1.1.77), no gene assigned.

Genes: NZ_CP016211_1_13020387_13018873, NZ_CP016211_1_14442824_14441373, NZ_CP016211_1_2927621_2926167, NZ_CP016211_1_6728941_6727532